One CAZy family.
Mechanism: b-elimination
3D Structure Status: parallel β-helix

Activities (name, then the residues and bonds around the reacting bond, then the reactant):
EC 4.2.2.-: fucoglucuronomannan lyase bDGlcpA 1,2 (aLFucp-1,3)aDManp 1,4 bDGlcpA 1,2 (aLFucp-1,3)aDManp
Characterized enzymes:
fucoidan lyase (FdlA), EC 4.2.2.- - Flavobacteriaceae bacterium SA-0082; GenBank AAO00510.1; PDB 7XZ7, 7XZ8, 7XZ9, 7XZA, 7XZB, 7XZC, 7XZD, 7XZE, 7XZF
fucoidan lyase (FdlB), EC 4.2.2.- - Flavobacteriaceae bacterium SA-0082; GenBank AAO00511.1

This is Polysaccharide Lyase family PL43.